Redox homeostasis > thiol-based redox regulation > thioredoxin activities > plastidial thioredoxin (CDSP32)
Chenopodium quinoa, MapMan bin assignment (PLAZA 5.0)

Identifier: 10.4.3.10
Parent bin: Redox homeostasis > thiol-based redox regulation > thioredoxin activities

Genes assigned to this bin (2):
- AUR62013879
- LOC110703616 (thioredoxin-like protein CDSP32, chloroplastic)
